A KEGG organism pathway
Organism: Lawsonibacter asaccharolyticus (Prokaryotes > Bacteria > Clostridia > Lawsonibacter)
Derived from the reference map by orthology, which does not show that the pathway is active here.

[Reactions]
* L-Tyrosine <=> 3-(4-Hydroxyphenyl)pyruvate. L-Tyrosine + 2-Oxoglutarate <=> 3-(4-Hydroxyphenyl)pyruvate + L-Glutamate (R00734, EC 2.6.1.1, 2.6.1.9). Catalysed by aspartate aminotransferase: L9O85_07335; histidinol-phosphate aminotransferase: hisC (L9O85_10210); aspartate aminotransferase: L9O85_12395.
* 3,4-Dihydroxyphenylethyleneglycol <=> 3,4-Dihydroxymandelaldehyde. 3,4-Dihydroxyphenylethyleneglycol + NAD+ <=> 3,4-Dihydroxymandelaldehyde + NADH + H+ (R04880, EC 1.1.1.1). Catalysed by acetaldehyde dehydrogenase / alcohol dehydrogenase: adhE (L9O85_02710).

The pathway described above: Tyrosine metabolism - Lawsonibacter asaccharolyticus
KEGG pathway lasa00350
Class: Metabolism > Amino acid metabolism
